# Redox homeostasis > ascorbate-based redox regulation > cyt-b561 electron shuttle hemoprotein (CYBASC)

Organism: Oryza sativa ssp. japonica
Source: MapMan bin assignment (PLAZA 5.0)

Genes assigned to this bin (7):
LOC4336503, LOC4349055, LOC4345447, LOC4330125, LOC9266417, LOC4344421, LOC4347995

Identifier: 10.5.5
Parent bin: Redox homeostasis > ascorbate-based redox regulation
